Organism: Allium sativum
Source: MapMan bin assignment (PLAZA 5.0)

Genes assigned to this bin (7):
Asa4G00430, Asa7G03072, Asa6G04031, Asa7G06284, Asa7G06270, Asa3G04808, Asa6G04045

MapMan bin: Cell wall organisation > hemicellulose > xylan > modification and degradation > xylan O-acetyltransferase (XOAT)
Identifier: 21.2.2.2.2
Parent bin: Cell wall organisation > hemicellulose > xylan > modification and degradation
